Pyruvate fermentation to lactate in Ramphastos sulfuratus

Class: Fermentation. Proteins placed by automatic annotation (unreviewed entries).

Sub-pathway: (S)-lactate from pyruvate
Step 1 of 1: L-lactate dehydrogenase (EC 1.1.1.27). Genes: Ldha (RAMSUL_R00877, A0A852CH55), Ldhb (RAMSUL_R12259, A0A852CR04)
  (S)-lactate + NAD(+) = pyruvate + NADH + H(+) [RHEA:23444]
